# Protein modification > phosphorylation > protein serine/threonine phosphatase superfamily > PPP Fe-Zn-dependent phosphatase families

Organism: Marchantia polymorpha
Source: MapMan bin assignment (MapMan store resource 538)

Protein modification > phosphorylation > protein serine/threonine phosphatase superfamily > PPP Fe-Zn-dependent phosphatase families > PP1-class phosphatase complex (3):
mapoly0037s0039 mapoly0051s0012 mapoly0127s0029

Protein modification > phosphorylation > protein serine/threonine phosphatase superfamily > PPP Fe-Zn-dependent phosphatase families > PP2A-class  phosphatase complexes (6):
- mapoly0032s0104
- mapoly0035s0147
- mapoly0032s0100
- mapoly0107s0027
- mapoly0107s0053
- mapoly0056s0041

Protein modification > phosphorylation > protein serine/threonine phosphatase superfamily > PPP Fe-Zn-dependent phosphatase families > PP4-class phosphatase complex (3):
- mapoly0068s0104
- mapoly0084s0069
- mapoly0042s0011

Protein modification > phosphorylation > protein serine/threonine phosphatase superfamily > PPP Fe-Zn-dependent phosphatase families > PP5-class phosphatase (1):
mapoly0014s0155

Protein modification > phosphorylation > protein serine/threonine phosphatase superfamily > PPP Fe-Zn-dependent phosphatase families > PP6-class phosphatase (1):
mapoly0010s0200

Protein modification > phosphorylation > protein serine/threonine phosphatase superfamily > PPP Fe-Zn-dependent phosphatase families > PP7-class phosphatase (1):
mapoly0002s0045

Protein modification > phosphorylation > protein serine/threonine phosphatase superfamily > PPP Fe-Zn-dependent phosphatase families > PPKL-class phosphatase (BSU/BSL) (2):
mapoly0018s0002 mapolyy_b0007

Protein modification > phosphorylation > protein serine/threonine phosphatase superfamily > PPP Fe-Zn-dependent phosphatase families > Shewanella-like phosphatase (SLP) (4):
mapoly0036s0024, mapoly0109s0024, mapoly0036s0022, mapoly0009s0052

Identifier: 18.4.25.1
Parent bin: Protein modification > phosphorylation > protein serine/threonine phosphatase superfamily
Child terms with annotated genes: Protein modification > phosphorylation > protein serine/threonine phosphatase superfamily > PPP Fe-Zn-dependent phosphatase families > PP1-class phosphatase complex (3); Protein modification > phosphorylation > protein serine/threonine phosphatase superfamily > PPP Fe-Zn-dependent phosphatase families > PP2A-class  phosphatase complexes (6); Protein modification > phosphorylation > protein serine/threonine phosphatase superfamily > PPP Fe-Zn-dependent phosphatase families > PP4-class phosphatase complex (3); Protein modification > phosphorylation > protein serine/threonine phosphatase superfamily > PPP Fe-Zn-dependent phosphatase families > PP5-class phosphatase (1); Protein modification > phosphorylation > protein serine/threonine phosphatase superfamily > PPP Fe-Zn-dependent phosphatase families > PP6-class phosphatase (1); Protein modification > phosphorylation > protein serine/threonine phosphatase superfamily > PPP Fe-Zn-dependent phosphatase families > PP7-class phosphatase (1); Protein modification > phosphorylation > protein serine/threonine phosphatase superfamily > PPP Fe-Zn-dependent phosphatase families > PPKL-class phosphatase (BSU/BSL) (2); Protein modification > phosphorylation > protein serine/threonine phosphatase superfamily > PPP Fe-Zn-dependent phosphatase families > Shewanella-like phosphatase (SLP) (4)
